Chorismate biosynthesis in Psilocybe cyanescens

Class: Metabolic intermediate biosynthesis. Proteins placed by automatic annotation (unreviewed entries).

Sub-pathway: chorismate from D-erythrose 4-phosphate and phosphoenolpyruvate
Step 1 of 7: 3-deoxy-7-phosphoheptulonate synthase (EC 2.5.1.54). Genes: CVT25_006124 (A0A409WYY8)
  D-erythrose 4-phosphate + phosphoenolpyruvate + H2O = 7-phospho-2-dehydro-3-deoxy-D-arabino-heptonate + phosphate [RHEA:14717]
Step 6 of 7: 3-phosphoshikimate 1-carboxyvinyltransferase (EC 2.5.1.19); 3-dehydroquinate synthase (EC 4.2.3.4); 3-dehydroquinate dehydratase (EC 4.2.1.10); shikimate dehydrogenase (NADP(+)) (EC 1.1.1.25); shikimate kinase (EC 2.7.1.71). Genes: CVT25_001539 (A0A409WPT6)
  3-phosphoshikimate + phosphoenolpyruvate = 5-O-(1-carboxyvinyl)-3-phosphoshikimate + phosphate [RHEA:21256]
  7-phospho-2-dehydro-3-deoxy-D-arabino-heptonate = 3-dehydroquinate + phosphate [RHEA:21968]
  3-dehydroquinate = 3-dehydroshikimate + H2O [RHEA:21096]
  shikimate + NADP(+) = 3-dehydroshikimate + NADPH + H(+) [RHEA:17737]
  shikimate + ATP = 3-phosphoshikimate + ADP + H(+) [RHEA:13121]
Step 7 of 7: chorismate synthase (EC 4.2.3.5). Genes: CVT25_005979 (A0A409VMB2)
  5-O-(1-carboxyvinyl)-3-phosphoshikimate = chorismate + phosphate [RHEA:21020]
